Type III secretion system in Fontisphaera persica B-154

Genome GCF_024832785.1 (Verrucomicrobiota); 4 of 37 orthologous groups present.

- MltE, Lytic murein transglycosylase or regulatory protein (may contain LysM/invasin domain), includes type III secretion system proteins IagB/IpgF/YsaH (COG0741): NXS98_RS01690 (WP_283846731.1, 189 aa)
- SctL, Flagellar biosynthesis/Type III secretion system stator protein FliH/YscL/OrgB/HrpE, SctL family (COG1317): NXS98_RS10875 (WP_283844999.1, 197 aa)
- SctN, Flagellar biosynthesis/Type III secretion system ATPase FliI/YscN/InvC/EscN, SctN family (COG1157): NXS98_RS10870 (WP_283844998.1, 454 aa)
- SctQ, Flagellar biosynthesis/Type III secretion system protein FliN/YscQ/SpaO/HrcQ, SctQ family (COG1886): NXS98_RS10830 (WP_283844988.1, 85 aa)
Not found in this genome: FlgN (COG3418), LcrH (COG6021), LcrQ (COG6030), SctA (COG6009), SctB (COG6010), SctD (COG6011), SctE (COG5613), SctF (COG6012), SctG (COG3126), SctI (COG6013), SctJ (COG4669), SctK (COG6014), SctO (COG6015), SctP (COG6016), SctR (COG4790), SctS (COG4794), SctT (COG4791), SctU (COG4792), SctV (COG4789), SctW (COG6017), SycN (COG6023), TyeA (COG6024), YlqH (COG2257), YopE (COG6025), YopH (COG5599), YopM (COG4886), YopP (COG6026), YopR (COG6028), YopT (COG6029), YscB (COG6020), YscE (COG6019), YscG (COG6018), YscX (COG6022)
